Chlorophyll biosynthesis in Neogale vison

Class: Porphyrin-containing compound metabolism. Proteins placed by automatic annotation (unreviewed entries).

Other members. Genes: ENSNVIG00000005324.1 (A0A8C7AGP8)
